CoA synthesis in Propionibacterium namnetense NTS 31307302
Subsystem of AGORA2 Propionibacterium namnetense NTS 31307302, a genome-scale metabolic model of Propionibacterium namnetense NTS 31307302, version 2.01. It holds 8 reactions and 6 genes.
Reactions are grouped by the subsystem they have in other AGORA2 strains.

reaction | equation | compartment | EC | gene rule | PMID
acyl-carrier protein synthase | apoprotein + CoA → acyl carrier protein + H+ + adenosine 3,5-bismonophosphate(4-) | cytoplasm | 2.7.8.7 | A5483_RS08580 | -
2 dehydropantoate 2 reductase | 2-Dehydropantoate + H+ + NADPH ⇌ NADP+ + (R)-Pantoate | cytoplasm | 1.1.1.169 | A5483_RS06575 | -
Pantothenate Kinase | ATP + (R)-Pantothenate → D-4-Phosphopantothenate + ADP + H+ | cytoplasm | 2.7.1.33 | A5483_RS08600 | -
Phosphopantothenate-Cysteine Ligase | D-4-Phosphopantothenate + ATP + L-cysteine → N-((R)-4-Phosphopantothenoyl)-L-cysteine + AMP + H+ + Diphosphate | cytoplasm | 6.3.2.-, 6.3.2.5 | A5483_RS05795 | -
Phosphopantothenoylcysteine Decarboxylase | N-((R)-4-Phosphopantothenoyl)-L-cysteine + H+ → CO2 + Pantetheine 4-phosphate | cytoplasm | 4.1.1.36 | A5483_RS05795 and A5483_RS05795 | -
Phosphopantetheine Adenylyltransferase (Ec 2.7.7.3) | ATP + H+ + Pantetheine 4-phosphate → Dephospho-CoA + Diphosphate | cytoplasm | - | A5483_RS06985 | -
Dephospho Coenzyme A Kinase | ATP + Dephospho-CoA → ADP + CoA + H+ | cytoplasm | 2.7.1.24 | A5483_RS04030 | -
(R)-4-Phosphopantothenate:L-Cysteine Ligase Ec:6.3.2.5 | D-4-Phosphopantothenate + CTP + L-cysteine → N-((R)-4-Phosphopantothenoyl)-L-cysteine + CMP + H+ + Diphosphate | cytoplasm | 6.3.2.5 | A5483_RS05795 | -

Genes: A5483_RS08580, A5483_RS04030, A5483_RS06575, A5483_RS08600, A5483_RS05795, A5483_RS06985